Organism: Salisediminibacterium beveridgei. Proteins placed by automatic annotation (unreviewed entries).

Other members. Genes: mmgB (BBEV_0151, A0A1D7QRB8)

Pathway: butanoate metabolism (lipid metabolism) in Salisediminibacterium beveridgei.
